Coenzyme A biosynthesis in Halalkalibacter akibai JCM 9157

Class: Cofactor biosynthesis. Proteins placed by automatic annotation (unreviewed entries).

Sub-pathway: CoA from (R)-pantothenate
Step 1 of 5: pantothenate kinase (EC 2.7.1.33). Genes: coaA (JCM9157_2544, W4QTH3), coaX (JCM9157_4580, W4QZ06)
  (R)-pantothenate + ATP = (R)-4'-phosphopantothenate + ADP + H(+) [RHEA:16373]
Step 3 of 5: phosphopantothenoylcysteine decarboxylase (EC 4.1.1.36); phosphopantothenate--cysteine ligase (CTP) (EC 6.3.2.5). Genes: coaBC (JCM9157_923, W4QPQ9)
  N-[(R)-4-phosphopantothenoyl]-L-cysteine + H(+) = (R)-4'-phosphopantetheine + CO2 [RHEA:16793]
  (R)-4'-phosphopantothenate + L-cysteine + CTP = N-[(R)-4-phosphopantothenoyl]-L-cysteine + CMP + diphosphate + H(+) [RHEA:19397]
Step 4 of 5: pantetheine-phosphate adenylyltransferase (EC 2.7.7.3). Genes: coaD (JCM9157_861, W4QNZ6)
  (R)-4'-phosphopantetheine + ATP + H(+) = 3'-dephospho-CoA + diphosphate [RHEA:19801]
Step 5 of 5: dephospho-CoA kinase (EC 2.7.1.24). Genes: coaE (JCM9157_1139, W4QPV3)
  3'-dephospho-CoA + ATP = ADP + CoA + H(+) [RHEA:18245]
